A KEGG organism pathway
Organism: Chelonoidis abingdonii (Abingdon island giant tortoise) (Eukaryotes > Animals > Reptiles > Testudines)
The steps and any description are KEGG's general ones. This genome's genes are matched to them by orthology.

## Reaction sequence 1 (genes listed for only part of it)
1. D-Glucose 1-phosphate => UDP-glucose. UTP + D-Glucose 1-phosphate <=> Diphosphate + UDP-glucose (R00289, EC 2.7.7.9). Catalysed by UTP--glucose-1-phosphate uridylyltransferase: UGP2 (116815177).
2. UDP-glucose => Amylose. UDP-glucose + Amylose <=> UDP + Amylose (R00292, EC 2.4.1.11). Catalysed by glycogen synthase: GYS2 (116830338), GYS1 (116840068); glycogenin: GYG2 (116820848), GYG1 (116839930).
3. From the substrate of step 1: D-Glucose 1-phosphate => ADP-glucose. Reaction R00948. No gene is listed for this step.
4. ADP-glucose => Amylose. Reaction R02421. No gene is listed for this step.
5. Amylose <=> Starch (R02110, EC 2.4.1.18). Catalysed by 1,4-alpha-glucan branching enzyme: GBE1 (116823762).

## Reaction sequence 2
1. Starch => D-Glucose 1-phosphate. Starch + Orthophosphate <=> Amylose + D-Glucose 1-phosphate (R02111, EC 2.4.1.1). Catalysed by glycogen phosphorylase: PYGB (116819107), PYGL (116821979), PYGM (116835389); glycogen debranching enzyme: AGL (116839209).
2. D-Glucose 1-phosphate <=> D-Glucose 6-phosphate (R08639, EC 5.4.2.2). Catalysed by phosphoglucomutase: PGM1 (116833781).

## Further reactions
* D-Glucose => D-Glucose 6-phosphate. ATP + D-Glucose <=> ADP + D-Glucose 6-phosphate (R00299, EC 2.7.1.1, 2.7.1.2). Catalysed by hexokinase: HK2 (116819513), HK3 (116823165), 116823553, HK1 (116833602), HKDC1 (116833603); glucokinase: GCK (116815260).
* D-Glucose 6-phosphate => D-Glucose. D-Glucose 6-phosphate + H2O <=> D-Glucose + Orthophosphate (R00303, EC 3.1.3.9). Catalysed by glucose-6-phosphatase: G6PC2 (116819300), 116820347, 116820381, 116820382, G6PC3 (116831487).
* alpha,alpha-Trehalose => D-Glucose. alpha,alpha-Trehalose + H2O <=> 2 D-Glucose (R00010, EC 3.2.1.28). Catalysed by alpha,alpha-trehalase: TREH (116822934).
* D-Glucose 6-phosphate <=> D-Fructose 6-phosphate (R00771, EC 5.3.1.9). Catalysed by glucose-6-phosphate isomerase: GPI (116816977).
* D-Glucose 1-phosphate => alpha-D-Glucose 1,6-bisphosphate. 3-Phospho-D-glyceroyl phosphate + D-Glucose 1-phosphate <=> 3-Phospho-D-glycerate + alpha-D-Glucose 1,6-bisphosphate (R01660, EC 2.7.1.106). Catalysed by glucose-1,6-bisphosphate synthase: PGM2L1 (116830499).
* Cellobiose => D-Glucose. Cellobiose + H2O <=> 2 D-Glucose (R00306, EC 3.2.1.21). Catalysed by beta-glucosidase: 116817048; beta-glucosidase: 116833803.
* Cellodextrin => Cellobiose + D-Glucose. Cellodextrin + (n-2) H2O <=> (n-2) D-Glucose + Cellobiose (R02887, EC 3.2.1.21). Catalysed by beta-glucosidase: 116817048; beta-glucosidase: 116833803.
* Starch => D-Glucose. Starch + H2O <=> D-Glucose + Starch (R01790, EC 3.2.1.3). Catalysed by maltase-glucoamylase: 116821366, SI (116821459).
* Starch <=> Dextrin + Maltose (R02112, EC 3.2.1.1). Catalysed by alpha-amylase: 116831690, 116831692.
* Maltose => D-Glucose. Maltose + H2O <=> 2 D-Glucose (R00028, EC 3.2.1.20). Catalysed by maltase-glucoamylase: 116821366, SI; lysosomal alpha-glucosidase: 116832931, GAA (116834840); neutral alpha-glucosidase C: GANC (116832799).
* Dextrin => D-Glucose. Dextrin + H2O <=> D-Glucose + Dextrin (R01791, EC 3.2.1.3). Catalysed by maltase-glucoamylase: 116821366, SI.
* Maltodextrin => Maltose. Maltodextrin + H2O <=> Maltose (R11262, EC 3.2.1.1). Catalysed by alpha-amylase: 116831690, 116831692.
* UDP-glucose => D-Glucose 1-phosphate. UDP-glucose + H2O <=> UMP + D-Glucose 1-phosphate (R00287, EC 3.6.1.9). Catalysed by ectonucleotide pyrophosphatase/phosphodiesterase family member 1/3: ENPP1 (116836827), ENPP3 (116836828).
* Sucrose => D-Glucose + D-Fructose. Sucrose + H2O <=> D-Fructose + D-Glucose (R00801, EC 3.2.1.20). Catalysed by maltase-glucoamylase: 116821366, SI; lysosomal alpha-glucosidase: 116832931, GAA; neutral alpha-glucosidase C: GANC.
* D-Fructose => D-Fructose 6-phosphate. ATP + D-Fructose <=> ADP + D-Fructose 6-phosphate (R00760, EC 2.7.1.1). Catalysed by hexokinase: HK2, HK3, 116823553, HK1, HKDC1.
* beta-D-Glucoside => D-Glucose. beta-D-Glucoside + H2O <=> D-Glucose + ROH (R03527, EC 3.2.1.21). Catalysed by beta-glucosidase: 116817048; beta-glucosidase: 116833803.

## Other genes on the map
* PGM2 (116835500): phosphoglucomutase-2 isoform X1 [K15779; EC 5.4.2.2, 5.4.2.7]

This pathway is Starch and sucrose metabolism - Chelonoidis abingdonii (Abingdon island giant tortoise).
KEGG pathway cabi00500
Class: Metabolism > Carbohydrate metabolism

## Modules complete in this genome
* Glycogen degradation, glycogen => glucose-6P (M00855)
* Glycogen biosynthesis, glucose-1P => glycogen/starch (M00854)
